Thiamine metabolism in Paraburkholderia fungorum
Subsystem of Paraburkholderia_fungorum_MAG_02_testmultiplegenomes (TheMEMOLab/SalmonMicrobialGenomeAtlas_SMGA), a genome-scale metabolic model of Paraburkholderia fungorum. It holds 9 reactions and 8 genes.

- 5-amino-1-(5-phospho-D-ribosyl)imidazole + H2O + NAD+ -> 4-Amino-2-methyl-5-phosphomethylpyrimidine + 2 Formate + 3 H+ + NADH in the cytosol. 4-amino-2-methyl-5-phosphomethylpyrimidine synthetase, encoded by Paraburkholderia_fungorum_MAG_02__testmultiplegenomes.RAST.CDS.1002.
- 4-Amino-2-methyl-5-phosphomethylpyrimidine + ATP -> 2-Methyl-4-amino-5-hydroxymethylpyrimidine diphosphate + ADP in the cytosol. phosphomethylpyrimidine kinase (EC 2.7.4.7), encoded by Paraburkholderia_fungorum_MAG_02__testmultiplegenomes.RAST.CDS.8043 or Paraburkholderia_fungorum_MAG_02__testmultiplegenomes.RAST.CDS.8507.
- 2-Methyl-4-amino-5-hydroxymethylpyrimidine diphosphate + 4-Methyl-5-(2-phosphoethyl)-thiazole + H+ -> Diphosphate + Thiamin monophosphate in the cytosol. thiamine-phosphate diphosphorylase (EC 2.5.1.3), encoded by Paraburkholderia_fungorum_MAG_02__testmultiplegenomes.RAST.CDS.6514.
- ATP + Thiamin monophosphate -> ADP + Thiamine diphosphate in the cytosol. thiamine-phosphate kinase (EC 2.7.4.16), encoded by Paraburkholderia_fungorum_MAG_02__testmultiplegenomes.RAST.CDS.7805.
- 5-amino-1-(5-phospho-D-ribosyl)imidazole + S-Adenosyl-L-methionine -> 4-Amino-2-methyl-5-phosphomethylpyrimidine + carbon monoxide + 5-Deoxyadenosine + Formate + 2 H+ + L-methionine in the cytosol. 4-amino-2-methyl-5-phosphomethylpyrimidine synthetase, encoded by Paraburkholderia_fungorum_MAG_02__testmultiplegenomes.RAST.CDS.1002.
- Glycine + O2 -> Hydrogen peroxide + Iminoglycine in the cytosol. Glycine oxidase, encoded by Paraburkholderia_fungorum_MAG_02__testmultiplegenomes.RAST.CDS.6511 or Paraburkholderia_fungorum_MAG_02__testmultiplegenomes.RAST.CDS.2961.
- Glycine + H2O + O2 -> glyoxylate + Hydrogen peroxide + Ammonium in the cytosol. Glycine oxidase (EC 1.4.3.19, 1.4.3.3), encoded by (Paraburkholderia_fungorum_MAG_02__testmultiplegenomes.RAST.CDS.2961 or Paraburkholderia_fungorum_MAG_02__testmultiplegenomes.RAST.CDS.6511) or Paraburkholderia_fungorum_MAG_02__testmultiplegenomes.RAST.CDS.4465.
- 4-Amino-5-hydroxymethyl-2-methylpyrimidine + ATP -> 4-Amino-2-methyl-5-phosphomethylpyrimidine + ADP + H+ in the cytosol. hydroxymethylpyrimidine kinase (ATP) (EC 2.7.1.49), encoded by Paraburkholderia_fungorum_MAG_02__testmultiplegenomes.RAST.CDS.8043 or Paraburkholderia_fungorum_MAG_02__testmultiplegenomes.RAST.CDS.8507.
- ATP + Thiamin -> ADP + H+ + Thiamin monophosphate in the cytosol. thiamine kinase (EC 2.7.1.89), no gene assigned.

Genes: Paraburkholderia_fungorum_MAG_02__testmultiplegenomes.RAST.CDS.1002, Paraburkholderia_fungorum_MAG_02__testmultiplegenomes.RAST.CDS.6511, Paraburkholderia_fungorum_MAG_02__testmultiplegenomes.RAST.CDS.2961, Paraburkholderia_fungorum_MAG_02__testmultiplegenomes.RAST.CDS.4465, Paraburkholderia_fungorum_MAG_02__testmultiplegenomes.RAST.CDS.8043, Paraburkholderia_fungorum_MAG_02__testmultiplegenomes.RAST.CDS.8507, Paraburkholderia_fungorum_MAG_02__testmultiplegenomes.RAST.CDS.7805, Paraburkholderia_fungorum_MAG_02__testmultiplegenomes.RAST.CDS.6514